Pathway: Carbon fixation in photosynthetic organisms - Mycobacteroides abscessus subsp. massiliense CCUG 48898 = JCM 15300
KEGG pathway mabl00710
Organism: Mycobacteroides abscessus subsp. massiliense CCUG 48898 = JCM 15300 (Prokaryotes > Bacteria > Actinomycetota > Mycobacteroides)
Genes are placed on KEGG's reference pathway by orthology. The organism may not use every step.
Class: Metabolism > Energy metabolism

Reductive pentose phosphate cycle (Calvin cycle) (module M00165, partly present):
Step 1: CO2 + D-Ribulose 1,5-bisphosphate => 3-Phospho-D-glycerate. Reaction R00024. No gene is listed for this step.
Step 2: 3-Phospho-D-glycerate => 3-Phospho-D-glyceroyl phosphate. ATP + 3-Phospho-D-glycerate <=> ADP + 3-Phospho-D-glyceroyl phosphate (R01512, EC 2.7.2.3). Catalysed by phosphoglycerate kinase: MMASJCM_2737.
Step 3: 3-Phospho-D-glyceroyl phosphate => D-Glyceraldehyde 3-phosphate. D-Glyceraldehyde 3-phosphate + Orthophosphate + NAD+ <=> 3-Phospho-D-glyceroyl phosphate + NADH + H+ (R01061, EC 1.2.1.12). Catalysed by glyceraldehyde 3-phosphate dehydrogenase (phosphorylating): MMASJCM_2738.
Step 4: D-Glyceraldehyde 3-phosphate <=> Glycerone phosphate (R01015, EC 5.3.1.1). Catalysed by triosephosphate isomerase (TIM): MMASJCM_2736.
Step 5: D-Glyceraldehyde 3-phosphate + Glycerone phosphate => D-Fructose 1,6-bisphosphate. D-Fructose 1,6-bisphosphate <=> Glycerone phosphate + D-Glyceraldehyde 3-phosphate (R01068, EC 4.1.2.13). Catalysed by fructose-bisphosphate aldolase, class II: MMASJCM_4353.
Step 6: D-Fructose 1,6-bisphosphate => D-Fructose 6-phosphate. D-Fructose 1,6-bisphosphate + H2O <=> D-Fructose 6-phosphate + Orthophosphate (R00762, EC 3.1.3.11). Catalysed by fructose-1,6-bisphosphatase II: MMASJCM_1276.
Step 7: D-Fructose 6-phosphate + D-Glyceraldehyde 3-phosphate <=> D-Erythrose 4-phosphate + D-Xylulose 5-phosphate (R01067, EC 2.2.1.1). Catalysed by transketolase: MMASJCM_2725.
Step 8: D-Erythrose 4-phosphate + Glycerone phosphate => Sedoheptulose 1,7-bisphosphate. Sedoheptulose 1,7-bisphosphate <=> Glycerone phosphate + D-Erythrose 4-phosphate (R01829, EC 4.1.2.13). Catalysed by fructose-bisphosphate aldolase, class II: MMASJCM_4353.
Step 9: From the product of step 7: D-Erythrose 4-phosphate + D-Fructose 6-phosphate => Sedoheptulose 7-phosphate + D-Glyceraldehyde 3-phosphate. Sedoheptulose 7-phosphate + D-Glyceraldehyde 3-phosphate <=> D-Erythrose 4-phosphate + D-Fructose 6-phosphate (R08575, EC 2.2.1.2). Catalysed by transaldolase: MMASJCM_2726.
Step 10: From the product of step 8: Sedoheptulose 1,7-bisphosphate => Sedoheptulose 7-phosphate. Reaction R01845. No gene is listed for this step.
Step 11: Sedoheptulose 7-phosphate + D-Glyceraldehyde 3-phosphate <=> D-Ribose 5-phosphate + D-Xylulose 5-phosphate (R01641, EC 2.2.1.1). Catalysed by transketolase: MMASJCM_2725.
Step 12: D-Ribose 5-phosphate <=> D-Ribulose 5-phosphate (R01056, EC 5.3.1.6). Catalysed by ribose 5-phosphate isomerase B: MMASJCM_1597.
Step 13: From the product of step 11: D-Xylulose 5-phosphate => D-Ribulose 5-phosphate. D-Ribulose 5-phosphate <=> D-Xylulose 5-phosphate (R01529, EC 5.1.3.1). Catalysed by ribulose-phosphate 3-epimerase: MMASJCM_2768.
Step 14: D-Ribulose 5-phosphate => D-Ribulose 1,5-bisphosphate. Reaction R01523. No gene is listed for this step.

Further reactions:
- Pyruvate => Phosphoenolpyruvate. ATP + Pyruvate + Orthophosphate <=> AMP + Phosphoenolpyruvate + Diphosphate (R00206, EC 2.7.9.1). Catalysed by pyruvate, orthophosphate dikinase: MMASJCM_0971.
